A KEGG organism pathway
Organism: Sulfitobacter sp. SK012 (Prokaryotes > Bacteria > Alphaproteobacteria > Sulfitobacter)
Derived from the reference map by orthology, which does not show that the pathway is active here.

[Reaction sequence 1]
1. L-Leucine <=> 4-Methyl-2-oxopentanoate. L-Leucine + 2-Oxoglutarate <=> 4-Methyl-2-oxopentanoate + L-Glutamate (R01090, EC 2.6.1.42). Catalysed by branched-chain amino acid aminotransferase: C1J03_01235, C1J03_22030.
2. 4-Methyl-2-oxopentanoate + Enzyme N6-(lipoyl)lysine => [Dihydrolipoyllysine-residue (2-methylpropanoyl)transferase] S-(3-methylbutanoyl)dihydrolipoyllysine. 4-Methyl-2-oxopentanoate + Thiamin diphosphate <=> 3-Methyl-1-hydroxybutyl-ThPP + CO2 (R07601, EC 1.2.4.4). Catalysed by 2-oxoisovalerate dehydrogenase E1 component subunit alpha: C1J03_24335; 2-oxoisovalerate dehydrogenase E1 component subunit beta: C1J03_24340; 2-oxoisovalerate dehydrogenase E1 component: pdhA (C1J03_23990), C1J03_13040. Then: 3-Methyl-1-hydroxybutyl-ThPP + Enzyme N6-(lipoyl)lysine <=> [Dihydrolipoyllysine-residue (2-methylpropanoyl)transferase] S-(3-methylbutanoyl)dihydrolipoyllysine + Thiamin diphosphate (R07602, EC 1.2.4.4). Catalysed by 2-oxoisovalerate dehydrogenase E1 component subunit alpha: C1J03_24335; 2-oxoisovalerate dehydrogenase E1 component subunit beta: C1J03_24340; 2-oxoisovalerate dehydrogenase E1 component: pdhA, C1J03_13040.
3. [Dihydrolipoyllysine-residue (2-methylpropanoyl)transferase] S-(3-methylbutanoyl)dihydrolipoyllysine => 3-Methylbutanoyl-CoA + Enzyme N6-(dihydrolipoyl)lysine. 3-Methylbutanoyl-CoA + Enzyme N6-(dihydrolipoyl)lysine <=> CoA + [Dihydrolipoyllysine-residue (2-methylpropanoyl)transferase] S-(3-methylbutanoyl)dihydrolipoyllysine (R04097, EC 2.3.1.168). Catalysed by 2-oxoisovalerate dehydrogenase E2 component (dihydrolipoyl transacylase): C1J03_24345.
4. Enzyme N6-(dihydrolipoyl)lysine => Enzyme N6-(lipoyl)lysine. Enzyme N6-(dihydrolipoyl)lysine + NAD+ <=> Enzyme N6-(lipoyl)lysine + NADH + H+ (R07618, EC 1.8.1.4). Catalysed by dihydrolipoyl dehydrogenase: lpdA (C1J03_07160), lpdA (C1J03_24350), lpdA (C1J03_13890), lpdA (C1J03_18255).
5. From the product of step 3: 3-Methylbutanoyl-CoA => 3-Methylcrotonyl-CoA. 3-Methylbutanoyl-CoA + FAD <=> 3-Methylcrotonyl-CoA + FADH2 (R04095, EC 1.3.8.4, 1.3.8.7). Catalysed by acyl-CoA dehydrogenase: C1J03_22120, C1J03_06260, C1J03_14400; isovaleryl-CoA dehydrogenase: C1J03_08565.
6. 3-Methylcrotonyl-CoA => 3-Methylglutaconyl-CoA. ATP + 3-Methylcrotonyl-CoA + HCO3- <=> ADP + Orthophosphate + 3-Methylglutaconyl-CoA (R04138, EC 6.4.1.4). Catalysed by 3-methylcrotonyl-CoA carboxylase alpha subunit: C1J03_08590; 3-methylcrotonyl-CoA carboxylase beta subunit: C1J03_08580.
7. 3-Methylglutaconyl-CoA <=> (S)-3-Hydroxy-3-methylglutaryl-CoA. (S)-3-Hydroxy-3-methylglutaryl-CoA <=> 3-Methylglutaconyl-CoA + H2O (R02085, EC 4.2.1.18). Catalysed by methylglutaconyl-CoA hydratase: C1J03_08605.
8. (S)-3-Hydroxy-3-methylglutaryl-CoA => Acetoacetate. (S)-3-Hydroxy-3-methylglutaryl-CoA <=> Acetyl-CoA + Acetoacetate (R01360, EC 4.1.3.4). Catalysed by hydroxymethylglutaryl-CoA lyase: C1J03_08600.

[Reaction sequence 2]
1. Propanoyl-CoA => (S)-Methylmalonyl-CoA. ATP + Propanoyl-CoA + HCO3- <=> ADP + Orthophosphate + (S)-Methylmalonyl-CoA (R01859, EC 6.4.1.3). Catalysed by propionyl-CoA carboxylase alpha subunit: C1J03_16535; propionyl-CoA carboxylase beta subunit: C1J03_16565.
2. (S)-Methylmalonyl-CoA <=> (R)-Methylmalonyl-CoA. (R)-Methylmalonyl-CoA <=> (S)-Methylmalonyl-CoA (R02765, EC 5.1.99.1). Catalysed by methylmalonyl-CoA/ethylmalonyl-CoA epimerase: mce (C1J03_20450).
3. (R)-Methylmalonyl-CoA <=> Succinyl-CoA (R00833, EC 5.4.99.2). Catalysed by methylmalonyl-CoA mutase: C1J03_16520.

[Further reactions]
  3-Methyl-2-oxobutanoic acid + Thiamin diphosphate => 2-Methyl-1-hydroxypropyl-ThPP. 3-Methyl-2-oxobutanoic acid + Thiamin diphosphate <=> 2-Methyl-1-hydroxypropyl-ThPP + CO2 (R07599, EC 1.2.4.4). Catalysed by 2-oxoisovalerate dehydrogenase E1 component subunit alpha: C1J03_24335; 2-oxoisovalerate dehydrogenase E1 component subunit beta: C1J03_24340; 2-oxoisovalerate dehydrogenase E1 component: pdhA, C1J03_13040.
  2-Methyl-1-hydroxypropyl-ThPP + Enzyme N6-(lipoyl)lysine <=> [Dihydrolipoyllysine-residue (2-methylpropanoyl)transferase] S-(2-methylpropanoyl)dihydrolipoyllysine + Thiamin diphosphate (R07600, EC 1.2.4.4). Catalysed by 2-oxoisovalerate dehydrogenase E1 component subunit alpha: C1J03_24335; 2-oxoisovalerate dehydrogenase E1 component subunit beta: C1J03_24340; 2-oxoisovalerate dehydrogenase E1 component: pdhA, C1J03_13040.
  (S)-3-Methyl-2-oxopentanoic acid + Thiamin diphosphate => 2-Methyl-1-hydroxybutyl-ThPP. (S)-3-Methyl-2-oxopentanoic acid + Thiamin diphosphate <=> 2-Methyl-1-hydroxybutyl-ThPP + CO2 (R07603, EC 1.2.4.4). Catalysed by 2-oxoisovalerate dehydrogenase E1 component subunit alpha: C1J03_24335; 2-oxoisovalerate dehydrogenase E1 component subunit beta: C1J03_24340; 2-oxoisovalerate dehydrogenase E1 component: pdhA, C1J03_13040.
  Enzyme N6-(lipoyl)lysine + 2-Methyl-1-hydroxybutyl-ThPP => [Dihydrolipoyllysine-residue (2-methylpropanoyl)transferase] S-(2-methylbutanoyl)dihydrolipoyllysine + Thiamin diphosphate. 2-Methyl-1-hydroxybutyl-ThPP + Enzyme N6-(lipoyl)lysine <=> [Dihydrolipoyllysine-residue (2-methylpropanoyl)transferase] S-(2-methylbutanoyl)dihydrolipoyllysine + Thiamin diphosphate (R07604, EC 1.2.4.4). Catalysed by 2-oxoisovalerate dehydrogenase E1 component subunit alpha: C1J03_24335; 2-oxoisovalerate dehydrogenase E1 component subunit beta: C1J03_24340; 2-oxoisovalerate dehydrogenase E1 component: pdhA, C1J03_13040.
  [Dihydrolipoyllysine-residue (2-methylpropanoyl)transferase] S-(2-methylbutanoyl)dihydrolipoyllysine => (S)-2-Methylbutanoyl-CoA + Enzyme N6-(dihydrolipoyl)lysine. (S)-2-Methylbutanoyl-CoA + Enzyme N6-(dihydrolipoyl)lysine <=> CoA + [Dihydrolipoyllysine-residue (2-methylpropanoyl)transferase] S-(2-methylbutanoyl)dihydrolipoyllysine (R03174, EC 2.3.1.168). Catalysed by 2-oxoisovalerate dehydrogenase E2 component (dihydrolipoyl transacylase): C1J03_24345.
  (S)-2-Methylbutanoyl-CoA => 2-Methylbut-2-enoyl-CoA. (S)-2-Methylbutanoyl-CoA + Acceptor <=> 2-Methylbut-2-enoyl-CoA + Reduced acceptor (R03172, EC 1.3.8.7). Catalysed by acyl-CoA dehydrogenase: C1J03_22120, C1J03_06260, C1J03_14400.
  2-Methylbut-2-enoyl-CoA => (2S,3S)-3-Hydroxy-2-methylbutanoyl-CoA. (2S,3S)-3-Hydroxy-2-methylbutanoyl-CoA <=> 2-Methylbut-2-enoyl-CoA + H2O (R04204, EC 4.2.1.17). Catalysed by 3-hydroxyacyl-CoA dehydrogenase / enoyl-CoA hydratase / 3-hydroxybutyryl-CoA epimerase: C1J03_04790.
  (2S,3S)-3-Hydroxy-2-methylbutanoyl-CoA <=> 2-Methylacetoacetyl-CoA. (2S,3S)-3-Hydroxy-2-methylbutanoyl-CoA + NAD+ <=> 2-Methylacetoacetyl-CoA + NADH + H+ (R04203, EC 1.1.1.35). Catalysed by 3-hydroxyacyl-CoA dehydrogenase / enoyl-CoA hydratase / 3-hydroxybutyryl-CoA epimerase: C1J03_04790.
  Acetyl-CoA <=> Acetoacetyl-CoA. 2 Acetyl-CoA <=> CoA + Acetoacetyl-CoA (R00238, EC 2.3.1.9). Catalysed by acetyl-CoA C-acetyltransferase: C1J03_23250, C1J03_19695, C1J03_04330, C1J03_24320, C1J03_04800, C1J03_02045, C1J03_02375.
  [Dihydrolipoyllysine-residue (2-methylpropanoyl)transferase] S-(2-methylpropanoyl)dihydrolipoyllysine => 2-Methylpropanoyl-CoA + Enzyme N6-(dihydrolipoyl)lysine. 2-Methylpropanoyl-CoA + Enzyme N6-(dihydrolipoyl)lysine <=> CoA + [Dihydrolipoyllysine-residue (2-methylpropanoyl)transferase] S-(2-methylpropanoyl)dihydrolipoyllysine (R02662, EC 2.3.1.168). Catalysed by 2-oxoisovalerate dehydrogenase E2 component (dihydrolipoyl transacylase): C1J03_24345.
  2-Methylpropanoyl-CoA => 2-Methylprop-2-enoyl-CoA. 2-Methylpropanoyl-CoA + Acceptor <=> 2-Methylprop-2-enoyl-CoA + Reduced acceptor (R02661, EC 1.3.8.7). Catalysed by acyl-CoA dehydrogenase: C1J03_22120, C1J03_06260, C1J03_14400.
  2-Methylprop-2-enoyl-CoA => (S)-3-Hydroxyisobutyryl-CoA. 2-Methylprop-2-enoyl-CoA + H2O <=> (S)-3-Hydroxyisobutyryl-CoA (R04224, EC 4.2.1.17). Catalysed by 3-hydroxyacyl-CoA dehydrogenase / enoyl-CoA hydratase / 3-hydroxybutyryl-CoA epimerase: C1J03_04790.
  (S)-3-Hydroxyisobutyrate <=> (S)-Methylmalonate semialdehyde. (S)-3-Hydroxyisobutyrate + NAD+ <=> (S)-Methylmalonate semialdehyde + NADH + H+ (R05066, EC 1.1.1.31). Catalysed by 3-hydroxyisobutyrate dehydrogenase: C1J03_12555, mmsB (C1J03_13870), C1J03_07820.
  (S)-Methylmalonate semialdehyde => Methylmalonate. (S)-Methylmalonate semialdehyde + NAD+ + H2O <=> Methylmalonate + NADH + H+ (R03869, EC 1.2.1.3). Catalysed by aldehyde dehydrogenase (NAD+): C1J03_24855, C1J03_21545, C1J03_02090, C1J03_21010.
  Methylmalonate => (R)-Methylmalonyl-CoA. Methylmalonate + CoA + ATP <=> (R)-Methylmalonyl-CoA + AMP + Diphosphate (R03383, EC 6.2.1.-). Catalysed by malonyl-CoA/methylmalonyl-CoA synthetase: C1J03_01330.
  3-Methylcrotonyl-CoA <=> 3-Hydroxyisovaleryl-CoA. 3-Hydroxyisovaleryl-CoA <=> 3-Methylcrotonyl-CoA + H2O (R04137, EC 4.2.1.17). Catalysed by 3-hydroxyacyl-CoA dehydrogenase / enoyl-CoA hydratase / 3-hydroxybutyryl-CoA epimerase: C1J03_04790.
  Acetoacetate <=> Acetoacetyl-CoA. Succinyl-CoA + Acetoacetate <=> Succinate + Acetoacetyl-CoA (R00410, EC 2.8.3.5). Catalysed by 3-oxoacid CoA-transferase subunit A: C1J03_21890, C1J03_06550; 3-oxoacid CoA-transferase subunit B: C1J03_21885, C1J03_06545.
  L-Valine <=> 3-Methyl-2-oxobutanoic acid. L-Valine + 2-Oxoglutarate <=> 3-Methyl-2-oxobutanoic acid + L-Glutamate (R01214, EC 2.6.1.42). Catalysed by branched-chain amino acid aminotransferase: C1J03_01235, C1J03_22030.
  2-Methyl-3-oxopropanoate => Propanoyl-CoA. 2-Methyl-3-oxopropanoate + CoA + NAD+ <=> Propanoyl-CoA + CO2 + NADH + H+ (R00922, EC 1.2.1.27). Catalysed by malonate-semialdehyde dehydrogenase (acetylating) / methylmalonate-semialdehyde dehydrogenase: mmsA (C1J03_13850).
  L-Isoleucine <=> (S)-3-Methyl-2-oxopentanoic acid. L-Isoleucine + 2-Oxoglutarate <=> (S)-3-Methyl-2-oxopentanoic acid + L-Glutamate (R02199, EC 2.6.1.42). Catalysed by branched-chain amino acid aminotransferase: C1J03_01235, C1J03_22030.
  L-3-Aminoisobutanoate <=> (S)-Methylmalonate semialdehyde. L-3-Aminoisobutanoate + 2-Oxoglutarate <=> (S)-Methylmalonate semialdehyde + L-Glutamate (R04188, EC 2.6.1.22). Catalysed by 4-aminobutyrate aminotransferase / (S)-3-amino-2-methylpropionate transaminase / 5-aminovalerate transaminase: gabT (C1J03_21495), gabT (C1J03_19330).

This pathway is Valine, leucine and isoleucine degradation - Sulfitobacter sp. SK012.
KEGG pathway sulz00280
Class: Metabolism > Amino acid metabolism

[Modules complete in this genome]
  Leucine degradation, leucine => acetoacetate + acetyl-CoA (M00036)
  Propanoyl-CoA metabolism, propanoyl-CoA => succinyl-CoA (M00741)
